EMBL GEMs Mycobacterium phlei CCUG 21000: Membrane bioenergetics
Organism: Mycobacterium phlei CCUG 21000
3 reactions and 1 gene.
The model file names no subsystems; reactions are grouped by the subsystem or pathway that their identifiers have in BiGG, VMH, KEGG or MetaCyc, so a group may be only a fragment of its pathway.

- FMN + H+ + Nicotinamide adenine dinucleotide phosphate - reduced → Nicotinamide adenine dinucleotide phosphate + Flavin mononucleotide reduced in the cytosol. FMN reductase  NADPH dependent, no gene assigned.
- H+ + Nicotinamide adenine dinucleotide - reduced + Menaquinone 7 → Nicotinamide adenine dinucleotide + Menaquinol 7 in the cytosol. NADH dehydrogenase  Menaquinone 7  no proton, encoded by DYB71_RS11855.
- 2 H+ [cytosol] + Nitrate [cytosol] + Menaquinol 7 [cytosol] → H2O [cytosol] + Nitrite [cytosol] + 2 H+ [extracellular space] + Menaquinone 7 [cytosol]. Nitrate reductase, no gene assigned.